# Other glycan degradation - Xiashengella succiniciproducens
KEGG pathway alkq00511
Organism: Xiashengella succiniciproducens (Prokaryotes > Bacteria > Bacteroidota > Xiashengella)
Derived from the reference map by orthology, which does not show that the pathway is active here.
Class: Metabolism > Glycan biosynthesis and metabolism

## Genes
M9189_01545: DUF4981 domain-containing protein [K01190; EC 3.2.1.23]
M9189_09005: DUF4982 domain-containing protein [K01190; EC 3.2.1.23]
M9189_09635: DUF4981 domain-containing protein [K01190; EC 3.2.1.23]
M9189_10030: glycoside hydrolase family 95 protein [K15923; EC 3.2.1.51]
